# Cell wall organisation > pectin > homogalacturonan > biosynthesis > GAUT1:GAUT7 galacturonosyltransferase heterodimer

Organism: Trochodendron aralioides
Source: MapMan bin assignment (PLAZA 5.0)

Cell wall organisation > pectin > homogalacturonan > biosynthesis > GAUT1:GAUT7 galacturonosyltransferase heterodimer > component GAUT1 (2):
- TAR629G1660
- TAR636G2292

Cell wall organisation > pectin > homogalacturonan > biosynthesis > GAUT1:GAUT7 galacturonosyltransferase heterodimer > component GAUT7 (1):
TAR633G2554

Identifier: 21.3.1.1.1
Parent bin: Cell wall organisation > pectin > homogalacturonan > biosynthesis
Child terms with annotated genes: Cell wall organisation > pectin > homogalacturonan > biosynthesis > GAUT1:GAUT7 galacturonosyltransferase heterodimer > component GAUT1 (2); Cell wall organisation > pectin > homogalacturonan > biosynthesis > GAUT1:GAUT7 galacturonosyltransferase heterodimer > component GAUT7 (1)
